MapMan bin: Protein translocation > nucleus > nucleocytoplasmic transport > nuclear pore complex (NPC) > outer ring > scaffold nucleoporin (ELYS)
Species: Aegilops tauschii
Database: MapMan bin assignment (PLAZA 5.0)
Identifier: 23.5.1.1.1.10
Parent bin: Protein translocation > nucleus > nucleocytoplasmic transport > nuclear pore complex (NPC) > outer ring

Genes assigned to this bin (1):
- AET4Gv20139200
